FMN biosynthesis in Ramphastos sulfuratus

Class: Cofactor biosynthesis. Proteins placed by automatic annotation (unreviewed entries).

Sub-pathway: FMN from riboflavin (ATP route)
Step 1 of 1: riboflavin kinase (EC 2.7.1.26). Genes: Rfk (RAMSUL_R08120, A0A852CT99)
  riboflavin + ATP = FMN + ADP + H(+) [RHEA:14357]
